Bacterial secretion system - Streptomyces malaysiensis HNM0141
KEGG pathway ssoi03070
Organism: Streptomyces malaysiensis HNM0141 (Prokaryotes > Bacteria > Actinomycetota > Streptomyces)
Derived from the reference map by orthology, which does not show that the pathway is active here.
Class: Environmental Information Processing > Membrane transport

Genes
secA (I1A49_19355): preprotein translocase subunit SecA [K03070; EC 7.4.2.8]
secD (I1A49_36310): preprotein translocase subunit SecD [K03072]
secE (I1A49_26200): preprotein translocase subunit SecE [K03073]
secF (I1A49_36315): preprotein translocase subunit SecF [K03074]
secG (I1A49_12580): preprotein translocase subunit SecG [K03075]
secY (I1A49_26405): preprotein translocase subunit SecY [K03076]
ffh (I1A49_31465): signal recognition particle protein [K03106; EC 3.6.5.4]
ftsY (I1A49_31435): fused signal recognition particle receptor [K03110]
tatA (I1A49_10665): Sec-independent protein translocase subunit TatA [K03116]
tatC (I1A49_10660): sec-independent protein translocase protein TatC [K03118]
yajC (I1A49_36305): preprotein translocase subunit YajC [K03210]
secD (I1A49_15230): SecD/SecF fusion protein [K12257]
